Organism: Phyllostachys edulis
Source: MapMan bin assignment (PLAZA 5.0)

Genes assigned to this bin (6):
PH02Gene21749 PH02Gene25305 PH02Gene26488 PH02Gene30082 PH02Gene41638 PH02Gene50858

MapMan bin: Protein biosynthesis > ribosome biogenesis > large ribosomal subunit (LSU) > LSU proteome > component RPL18
Identifier: 17.1.2.1.18
Parent bin: Protein biosynthesis > ribosome biogenesis > large ribosomal subunit (LSU) > LSU proteome
